EMBL GEMs Bacillus anthracis str Ames: Phosphate and sulfur
Organism: Bacillus anthracis str Ames
8 reactions and 2 genes.
The model file names no subsystems; reactions are grouped by the subsystem or pathway that their identifiers have in BiGG, VMH, KEGG or MetaCyc, so a group may be only a fragment of its pathway.

reaction | equation | compartment | EC | gene rule | PMID
FDMO1: FMN dependent monooxygenase  ethanesulfonate | O2 + Ethanesulfonate + Flavin mononucleotide reduced → Acetaldehyde + FMN + H+ + H2O + Sulfite | cytosol | - | NP_845255.2 | -
SULR_1: Sulfite reductase  NADPH2 | 4 H+ + 3 NADPH + Sulfite → 3 H2O + Hydrogen sulfide + 3 NADP+ | cytosol | 1.8.1.2 | NP_845528.1 | -
FDMO_1: FmnRD dependent monooxygenase  methanesulfonate | Methanesulfonate + O2 + Flavin mononucleotide reduced → Formaldehyde + FMN + H+ + H2O + Sulfite | cytosol | - | NP_845255.2 | -
FDMO2_1: FMN dependent monooxygenase  butanesulfonate | O2 + Butanesulfonate + Flavin mononucleotide reduced → Butanal + FMN + H+ + H2O + Sulfite | cytosol | - | NP_845255.2 | -
FDMO3_1: FMN dependent monooxygenase  hexanesulfonate | O2 + Flavin mononucleotide reduced + Hexanesulfonate → FMN + H+ + H2O + Sulfite + Hexanal | cytosol | - | NP_845255.2 | -
FDMO4_1: FMN dependent monooxygenase  taurine | O2 + Taurine + Flavin mononucleotide reduced → FMN + H+ + H2O + Sulfite + Aminoacetaldehyde | cytosol | - | NP_845255.2 | -
FDMO5_1: FMN dependent monooxygenase  sulfoacetate | O2 + Flavin mononucleotide reduced + Sulfoacetate → FMN + Glyoxylate + H+ + H2O + Sulfite | cytosol | - | NP_845255.2 | -
FDMO6_1: FMN dependent monooxygenase  isethionate | O2 + Flavin mononucleotide reduced + Isethionate → FMN + Glycolaldehyde + H+ + H2O + Sulfite | cytosol | - | NP_845255.2 | -